Phosphatidylethanolamine biosynthesis in Mastacembelus armatus

Class: Phospholipid metabolism. Proteins placed by automatic annotation (unreviewed entries).

Sub-pathway: phosphatidylethanolamine from CDP-diacylglycerol
Step 2 of 2: phosphatidylserine decarboxylase (EC 4.1.1.65). Genes: PISD (A0A3Q3MZI6)
  a 1,2-diacyl-sn-glycero-3-phospho-L-serine + H(+) = a 1,2-diacyl-sn-glycero-3-phosphoethanolamine + CO2 [RHEA:20828]

Not placed at a step:
Other members. Genes: ENSMAMG00000011472.2 (A0A3Q3LRU1), ENSMAMG00000021545.2 (A0A3Q3N8Y0)
